Organism: Magnolia biondii
Source: MapMan bin assignment (PLAZA 5.0)

Assembly and nuclear import (5):
MBI19_g32704_MAGBIO, MBI19_g03264_MAGBIO, MBI19_g03265_MAGBIO, MBI06_g35524_MAGBIO, MBI19_g40070_MAGBIO

Phosphorylation/dephosphorylation (8):
MBI02_g35767_MAGBIO, MBI05_g19346_MAGBIO, MBI07_g31016_MAGBIO, MBI10_g02379_MAGBIO, MBI13_g05973_MAGBIO, MBI14_g28266_MAGBIO, MBI14_g30965_MAGBIO, MBI19_g03255_MAGBIO

Initiation (27):
MBI02_g32399_MAGBIO, MBI03_g33030_MAGBIO, MBI04_g35068_MAGBIO, MBI04_g39649_MAGBIO, MBI04_g41820_MAGBIO, MBI07_g19300_MAGBIO, MBI10_g07295_MAGBIO, MBI10_g18305_MAGBIO, MBI12_g10752_MAGBIO, MBI13_g00894_MAGBIO, MBI13_g09223_MAGBIO, MBI14_g11605_MAGBIO, MBI14_g40462_MAGBIO, MBI15_g00877_MAGBIO, MBI15_g13660_MAGBIO, MBI15_g26850_MAGBIO, MBI16_g06573_MAGBIO, MBI16_g23767_MAGBIO, MBI16_g42266_MAGBIO, MBI17_g13559_MAGBIO, MBI17_g19510_MAGBIO, MBI17_g19511_MAGBIO, MBI18_g17000_MAGBIO, MBI18_g17017_MAGBIO, MBI18_g32210_MAGBIO,
MBI19_g32700_MAGBIO, MBI19_g39605_MAGBIO

Co-activation (68):
MBI01_g09372_MAGBIO, MBI01_g22964_MAGBIO, MBI01_g32855_MAGBIO, MBI01_g35895_MAGBIO, MBI03_g03955_MAGBIO, MBI03_g14058_MAGBIO, MBI03_g33876_MAGBIO, MBI03_g36854_MAGBIO, MBI04_g08415_MAGBIO, MBI04_g12639_MAGBIO, MBI04_g13855_MAGBIO, MBI04_g25309_MAGBIO, MBI04_g25415_MAGBIO, MBI04_g30770_MAGBIO, MBI05_g12567_MAGBIO, MBI05_g15473_MAGBIO, MBI05_g22043_MAGBIO, MBI05_g32463_MAGBIO, MBI05_g34366_MAGBIO, MBI06_g01069_MAGBIO, MBI06_g30999_MAGBIO, MBI07_g27657_MAGBIO, MBI07_g28244_MAGBIO, MBI09_g12804_MAGBIO, MBI11_g02883_MAGBIO,
MBI11_g05457_MAGBIO, MBI11_g05458_MAGBIO, MBI11_g21317_MAGBIO, MBI11_g24613_MAGBIO, MBI12_g07473_MAGBIO, MBI13_g01743_MAGBIO, MBI13_g11335_MAGBIO, MBI13_g29528_MAGBIO, MBI13_g34036_MAGBIO, MBI13_g36916_MAGBIO, MBI14_g08214_MAGBIO, MBI14_g31379_MAGBIO, MBI14_g32128_MAGBIO, MBI14_g43560_MAGBIO, MBI15_g05236_MAGBIO, MBI15_g06332_MAGBIO, MBI15_g09708_MAGBIO, MBI15_g18374_MAGBIO, MBI15_g33904_MAGBIO, MBI15_g34615_MAGBIO, MBI15_g43330_MAGBIO, MBI15_g46857_MAGBIO, MBI16_g25623_MAGBIO, MBI16_g27296_MAGBIO, MBI16_g27297_MAGBIO,
MBI16_g31789_MAGBIO, MBI16_g37741_MAGBIO, MBI16_g41928_MAGBIO, MBI16_g44701_MAGBIO, MBI16_g44702_MAGBIO, MBI17_g03749_MAGBIO, MBI17_g11997_MAGBIO, MBI17_g25749_MAGBIO, MBI18_g03872_MAGBIO, MBI18_g11214_MAGBIO, MBI18_g24865_MAGBIO, MBI18_g25517_MAGBIO, MBI18_g32438_MAGBIO, MBI19_g07500_MAGBIO, MBI19_g09306_MAGBIO, MBI19_g13320_MAGBIO, MBI19_g29445_MAGBIO, MBI19_g29883_MAGBIO

Elongation (28):
MBI01_g09373_MAGBIO, MBI03_g05806_MAGBIO, MBI03_g07691_MAGBIO, MBI03_g45376_MAGBIO, MBI03_g46739_MAGBIO, MBI04_g13672_MAGBIO, MBI04_g36401_MAGBIO, MBI04_g36817_MAGBIO, MBI05_g05675_MAGBIO, MBI05_g28380_MAGBIO, MBI05_g39010_MAGBIO, MBI09_g25150_MAGBIO, MBI10_g34777_MAGBIO, MBI11_g01739_MAGBIO, MBI11_g17238_MAGBIO, MBI11_g25051_MAGBIO, MBI13_g02373_MAGBIO, MBI14_g17793_MAGBIO, MBI14_g24317_MAGBIO, MBI15_g27849_MAGBIO, MBI15_g39393_MAGBIO, MBI16_g18211_MAGBIO, MBI16_g23456_MAGBIO, MBI16_g34925_MAGBIO, MBI16_g34928_MAGBIO,
MBI16_g41829_MAGBIO, MBI19_g11836_MAGBIO, MBI19_g47879_MAGBIO

Termination (13):
MBI01_g37802_MAGBIO, MBI04_g07647_MAGBIO, MBI04_g08002_MAGBIO, MBI04_g38142_MAGBIO, MBI07_g19432_MAGBIO, MBI07_g27648_MAGBIO, MBI07_g30191_MAGBIO, MBI10_g20266_MAGBIO, MBI10_g23168_MAGBIO, MBI11_g34853_MAGBIO, MBI13_g31555_MAGBIO, MBI14_g34517_MAGBIO, MBI19_g17775_MAGBIO

MapMan bin: RNA biosynthesis > RNA polymerase II-dependent transcription
Identifier: 15.3
Parent bin: RNA biosynthesis
Child terms with annotated genes: RNA biosynthesis > RNA polymerase II-dependent transcription > RNA polymerase-II assembly and nuclear import (5); RNA biosynthesis > RNA polymerase II-dependent transcription > RNA polymerase-II phosphorylation/dephosphorylation (8); RNA biosynthesis > RNA polymerase II-dependent transcription > transcription initiation (27); RNA biosynthesis > RNA polymerase II-dependent transcription > transcription co-activation (68); RNA biosynthesis > RNA polymerase II-dependent transcription > transcription elongation (28); RNA biosynthesis > RNA polymerase II-dependent transcription > transcription termination (13)
